Organism: Pseudoduganella rivuli. Proteins placed by automatic annotation (unreviewed entries).

Sub-pathway: N-formimidoyl-L-glutamate from L-histidine
Step 1 of 3: histidine ammonia-lyase (EC 4.3.1.3). Genes: hutH (GJ700_16750, A0A7X2INM8)
  L-histidine = trans-urocanate + NH4(+) [RHEA:21232]
Step 2 of 3: urocanate hydratase (EC 4.2.1.49). Genes: hutU (GJ700_16755, A0A7X2IP57)
  4-imidazolone-5-propanoate = trans-urocanate + H2O [RHEA:13101]
Step 3 of 3: imidazolonepropionase (EC 3.5.2.7). Genes: hutI (GJ700_16730, A0A7X2IPV4)
  4-imidazolone-5-propanoate + H2O = N-formimidoyl-L-glutamate [RHEA:23660]

Pathway: L-histidine degradation into L-glutamate (amino-acid degradation) in Pseudoduganella rivuli.
